Arginine and proline metabolism in unclassified Lachnoclostridium (metagenomic species pangenome msp_0559)
Subsystem of Gut microbiome atlas model msp_0559, a genome-scale metabolic model of unclassified Lachnoclostridium (metagenomic species pangenome msp_0559). It holds 17 reactions.
The model file names no subsystems; reactions are grouped by the subsystem or pathway that their identifiers have in BiGG, VMH, KEGG or MetaCyc, so a group may be only a fragment of its pathway.

reaction | equation | compartment | EC | gene rule | PMID
L-Arginine carboxy-lyase | L-Arginine + H+ → CO2 + Agmatine | cytosol | 4.1.1.19 | - | -
N2-Acetyl-L-ornithine amidohydrolase | H2O + N-Acetylornithine → Acetate + Ornithine | cytosol | 3.5.1.14, 3.5.1.16 | - | -
L-Ornithine carboxy-lyase | Ornithine + H+ → CO2 + Putrescine | cytosol | 4.1.1.17 | - | -
putrescine:2-oxoglutarate aminotransferase | 2-Oxoglutarate + Putrescine ⇌ L-Glutamate + 4-Aminobutanal | cytosol | 2.6.1.29, 2.6.1.82 | - | -
ATP:L-glutamate 5-phosphotransferase | ATP + L-Glutamate + H+ ⇌ ADP + L-Glutamyl 5-phosphate | cytosol | 2.7.2.11 | - | -
L-Glutamate-5-semialdehyde:NADP+ 5-oxidoreductase (phosphorylationg) | NADP + Phosphate + L-Glutamate5-semialdehyde ⇌ NADPH + L-Glutamyl 5-phosphate | cytosol | 1.2.1.41 | - | -
Acetyl-CoA:L-glutamate N-acetyltransferase | Acetyl-CoA + L-Glutamate → CoA + H+ + N-Acetyl-L-glutamate | cytosol | 2.3.1.1 | - | -
N2-Acetyl-L-ornithine:L-glutamate N-acetyltransferase | L-Glutamate + N-Acetylornithine ⇌ Ornithine + N-Acetyl-L-glutamate | cytosol | 2.3.1.35 | - | -
Carbamoyl-phosphate:L-ornithine carbamoyltransferase | Ornithine + Carbamoylphosphate → Phosphate + 2 H+ + Citrulline | cytosol | 2.1.3.3 | - | -
ATP:N-acetyl-L-glutamate 5-phosphotransferase | ATP + H+ + N-Acetyl-L-glutamate ⇌ ADP + n-acetylglutamyl-phosphate | cytosol | 2.7.2.8 | - | -
N-Acetyl-L-glutamate-5-semialdehyde:NADP+ 5-oxidoreductase | NADP + Phosphate + 2-Acetamido-5-oxopentanoate ⇌ NADPH + n-acetylglutamyl-phosphate | cytosol | 1.2.1.38 | - | -
N2-Acetyl-L-ornithine:2-oxoglutarate aminotransferase | 2-Oxoglutarate + N-Acetylornithine ⇌ L-Glutamate + 2-Acetamido-5-oxopentanoate | cytosol | 2.6.1.11 | - | -
4-aminobutanal:NAD+ 1-oxidoreductase | H2O + NAD + 4-Aminobutanal → NADH + 2 H+ + GABA | cytosol | 1.2.1.19, 1.2.1.3 | - | -
L-Proline:NAD+ 5-oxidoreductase | NAD + L-Proline ⇌ NADH + H+ + 1-Pyrroline-5-carboxylate | cytosol | 1.5.1.2 | - | -
L-Proline:NADP+ 5-oxidoreductase | NADP + L-Proline ⇌ NADPH + H+ + 1-Pyrroline-5-carboxylate | cytosol | 1.5.1.2 | - | -
trans-4-Hydroxy-L-proline:NAD+ 5-oxidoreductase | NAD + trans-4-Hydroxy-L-proline ⇌ NADH + H+ + 3-Hydroxy-L-1-pyrroline-5-carboxylate | cytosol | 1.5.1.2, 1.5.1.12 | - | -
trans-4-Hydroxy-L-proline:NADP+ 5-oxidoreductase | NADP + trans-4-Hydroxy-L-proline ⇌ NADPH + H+ + 3-Hydroxy-L-1-pyrroline-5-carboxylate | cytosol | 1.5.1.2, 1.5.1.12 | - | -